# Nicotine Metabolism Pathway (SMP0125386)

Organism: Homo sapiens
Category: Metabolite Pathway / Metabolic

## Reactions among these elements
1. Nicotine + Oxygen + NADPH + Hydrogen Ion => Nicotine-1'-N-oxide + Water + NADP; catalyst: Dimethylaniline monooxygenase [N-oxide-forming] 3 (FMO3)
2. Nicotine => Nicotine imine + Hydrogen Ion; catalyst: Cytochrome P450 2A6 (CYP2A6)
3. Nicotine imine + Water + Oxygen => Cotinine + Hydrogen peroxide + Hydrogen Ion; catalyst: Aldehyde oxidase (AOX1)
4. Cotinine + Oxygen + NADH => Norcotinine + Water + Formaldehyde + NAD; catalyst: Cytochrome P450 2A6 (CYP2A6)
5. Cotinine + Oxygen + NADPH + Hydrogen Ion => Hydroxycotinine + Water + NADP; catalyst: Cytochrome P450 2A6 (CYP2A6)
6. Cotinine + Uridine diphosphate glucuronic acid => Cotinine glucuronide + Uridine 5'-diphosphate; catalyst: UDP-glucuronosyltransferase 1-4 (UGT1A4)
7. Nicotine + Uridine diphosphate glucuronic acid => Nicotine glucuronide + Uridine 5'-diphosphate; catalyst: UDP-glucuronosyltransferase 1-4 (UGT1A4)

## Proteins
Solute carrier family 22 member 1 (SLC22A1, O15245); Canalicular multispecific organic anion transporter 2 (ABCC3, O15438); Cytochrome P450 2A6 (CYP2A6, P11509); Dimethylaniline monooxygenase [N-oxide-forming] 3 (FMO3, P31513); UDP-glucuronosyltransferase 1-4 (UGT1A4, P22310); Aldehyde oxidase (AOX1, Q06278); Cytochrome P450 1A2 (CYP1A2, P05177)

## Compounds and other labels in the diagram
2'-Hydroxynicotine; 2Fe-2S; 4-(Methylnitrosamino)-1-(3-pyridyl)-1-butanol; 4-(Methylnitrosamino)-1-(3-pyridyl)-1-butanone ; Cotinine; Cotinine glucuronide; Cotinine N-oxide; FAD; Flavin Mononucleotide; FMNH2; Formaldehyde; Hydrogen Ion; Hydrogen peroxide; Hydroxycotinine; Molybdopterin; N-Methylnicotinium; NAD; NADH; NADP; NADPH; Nicotine; Nicotine-1'-N-oxide; Nicotine glucuronide; Nicotine imine; Norcotinine; Nornicotine; Oxygen; Uridine 5'-diphosphate; Uridine diphosphate glucuronic acid; Water

## References
PMID 11388889, PMID 14697261, PMID 15499200, PMID 9409631, PMID 2726448, PMID 2748347, PMID 8654418, PMID 9417913, PMID 17531949, PMID 1898728, PMID 1339448, PMID 11434514, PMID 17022944, PMID 23857892, PMID 8248161